Histidine metabolism - Porphyromonas asaccharolytica
KEGG pathway pah00340
Organism: Porphyromonas asaccharolytica (Prokaryotes > Bacteria > Bacteroidota > Porphyromonas)
Genes are placed on KEGG's reference pathway by orthology. The organism may not use every step.
Class: Metabolism > Amino acid metabolism

[Histidine degradation, histidine => N-formiminoglutamate => glutamate (module M00045, complete in this genome)]
1) L-Histidine => Urocanate. L-Histidine <=> Urocanate + Ammonia (R01168, EC 4.3.1.3). Catalysed by histidine ammonia-lyase: Poras_1349.
2) Urocanate => 4-Imidazolone-5-propanoate. 4-Imidazolone-5-propanoate <=> Urocanate + H2O (R02914, EC 4.2.1.49). Catalysed by urocanate hydratase: Poras_0630.
3) 4-Imidazolone-5-propanoate => N-Formimino-L-glutamate. 4-Imidazolone-5-propanoate + H2O <=> N-Formimino-L-glutamate (R02288, EC 3.5.2.7). Catalysed by imidazolonepropionase: Poras_1351.
4) N-Formimino-L-glutamate => N-Formyl-L-glutamate. Reaction R02286. No gene is listed for this step.
5) N-Formyl-L-glutamate => L-Glutamate. Reaction R00525. No gene is listed for this step.
- Alternative to steps 4-5: N-Formimino-L-glutamate <=> L-Glutamate. 5-Formiminotetrahydrofolate + L-Glutamate <=> Tetrahydrofolate + N-Formimino-L-glutamate (R02287, EC 2.1.2.5). Catalysed by glutamate formiminotransferase / 5-formyltetrahydrofolate cyclo-ligase: Poras_1353.

[Compounds on the reference map, across all species]
L-Glutamate; 2-Oxoglutarate; L-Aspartate; 5-Phospho-alpha-D-ribose 1-diphosphate; L-Histidine; Carnosine; Histamine; N-Formimino-L-glutamate; Urocanate; L-Histidinol; N-Formyl-L-aspartate; N-Formyl-L-glutamate; L-Histidinol phosphate; N(pi)-Methyl-L-histidine; beta-Alanyl-N(pi)-methyl-L-histidine; 3-(Imidazol-4-yl)-2-oxopropyl phosphate; L-Histidinal; 1-(5-Phospho-D-ribosyl)-ATP; Phosphoribosyl-AMP; Imidazole-4-acetate; Imidazol-5-yl-pyruvate; N-Formimino-L-aspartate; 4-Imidazolone-5-propanoate; 1-(5-Phosphoribosyl)imidazole-4-acetate; D-erythro-1-(Imidazol-4-yl)glycerol 3-phosphate; 1-(5'-Phosphoribosyl)-5-amino-4-imidazolecarboxamide; 5-(5-Phospho-D-ribosylaminoformimino)-1-(5-phosphoribosyl)-imidazole-4-carboxamide; N-(5'-Phospho-D-1'-ribulosylformimino)-5-amino-1-(5''-phospho-D-ribosyl)-4-imidazolecarboxamide; N-Methylhistamine; Imidazole-4-acetaldehyde; (1-Ribosylimidazole)-4-acetate; 4-Imidazolone-5-acetate; 4-(beta-Acetylaminoethyl)imidazole; Hydantoin-5-propionate; Imidazole lactate; Ergothioneine; Thiourocanic acid; 4-Oxoglutaramate; Hercynine; Methylimidazole acetaldehyde; Methylimidazoleacetic acid; N-Carbamyl-L-glutamate; Isoglutamine; Formylisoglutamine; Dihydrourocanate; S-(Hercyn-2-yl)-L-cysteine S-oxide; gamma-L-Glutamyl-S-(hercyn-2-yl)-L-cysteine S-oxide

[Modules complete in this genome]
- Histidine degradation, histidine => N-formiminoglutamate => glutamate (M00045)

[Related pathways]
- Pentose phosphate pathway; Purine metabolism; Alanine, aspartate and glutamate metabolism
